A KEGG organism pathway
Organism: Paracoccus sediminicola (Prokaryotes > Bacteria > Alphaproteobacteria > Paracoccus)
Projected from a reference pathway through KEGG orthologs, so not all of it need apply to this organism.
Only part of this genome's gene assignments is listed here.

## Reaction sequence 1 (genes listed for only part of it)
Step 1: GTP => Formamidopyrimidine nucleoside triphosphate. GTP + H2O <=> Formamidopyrimidine nucleoside triphosphate (R00428, EC 3.5.4.16). Catalysed by GTP cyclohydrolase IB: folE2 (PAF18_01015).
Step 2: Formamidopyrimidine nucleoside triphosphate => 2,5-Diaminopyrimidine nucleoside triphosphate. Formamidopyrimidine nucleoside triphosphate + H2O <=> 2,5-Diaminopyrimidine nucleoside triphosphate + Formate (R05046, EC 3.5.4.16). Catalysed by GTP cyclohydrolase IB: folE2.
Step 3: 2,5-Diaminopyrimidine nucleoside triphosphate <=> 2,5-Diamino-6-(5'-triphosphoryl-3',4'-trihydroxy-2'-oxopentyl)-amino-4-oxopyrimidine (R05048, EC 3.5.4.16). Catalysed by GTP cyclohydrolase IB: folE2.
Step 4: 2,5-Diamino-6-(5'-triphosphoryl-3',4'-trihydroxy-2'-oxopentyl)-amino-4-oxopyrimidine => 7,8-Dihydroneopterin 3'-triphosphate. 7,8-Dihydroneopterin 3'-triphosphate + H2O <=> 2,5-Diamino-6-(5'-triphosphoryl-3',4'-trihydroxy-2'-oxopentyl)-amino-4-oxopyrimidine (R04639, EC 3.5.4.16). Catalysed by GTP cyclohydrolase IB: folE2.
Step 5: 7,8-Dihydroneopterin 3'-triphosphate => Dihydroneopterin phosphate. Reaction R04638.
Step 6: Dihydroneopterin phosphate => 7,8-Dihydroneopterin. Reaction R04621.
* Alternative to steps 5-6: 7,8-Dihydroneopterin 3'-triphosphate => 7,8-Dihydroneopterin. 7,8-Dihydroneopterin 3'-triphosphate + 3 H2O <=> 7,8-Dihydroneopterin + 3 Orthophosphate (R04620, EC 3.1.3.1). Catalysed by alkaline phosphatase: PAF18_01765.
Step 7: 7,8-Dihydroneopterin => 6-(Hydroxymethyl)-7,8-dihydropterin. 7,8-Dihydroneopterin <=> Glycolaldehyde + 6-(Hydroxymethyl)-7,8-dihydropterin (R03504, EC 4.1.2.25). Catalysed by 7,8-dihydroneopterin aldolase/epimerase/oxygenase: PAF18_07980.
Step 8: 6-(Hydroxymethyl)-7,8-dihydropterin => 6-Hydroxymethyl-7,8-dihydropterin diphosphate. ATP + 6-(Hydroxymethyl)-7,8-dihydropterin <=> AMP + 6-Hydroxymethyl-7,8-dihydropterin diphosphate (R03503, EC 2.7.6.3). Catalysed by 2-amino-4-hydroxy-6-hydroxymethyldihydropteridine diphosphokinase: folK (PAF18_08285).
Step 9: From the product of step 7: 6-(Hydroxymethyl)-7,8-dihydropterin => Dihydropteroate. 6-(Hydroxymethyl)-7,8-dihydropterin + 4-Aminobenzoate <=> Dihydropteroate + H2O (R03066, EC 2.5.1.15). Catalysed by dihydropteroate synthase: folP (PAF18_07975).
Step 10: From the product of step 8: 6-Hydroxymethyl-7,8-dihydropterin diphosphate => Dihydropteroate. 6-Hydroxymethyl-7,8-dihydropterin diphosphate + 4-Aminobenzoate <=> Diphosphate + Dihydropteroate (R03067, EC 2.5.1.15). Catalysed by dihydropteroate synthase: folP.
Step 11: Dihydropteroate => Dihydrofolate. ATP + Dihydropteroate + L-Glutamate <=> ADP + Orthophosphate + Dihydrofolate (R02237, EC 6.3.2.12, 6.3.2.17). Catalysed by dihydrofolate synthase / folylpolyglutamate synthase: PAF18_01340.
Step 12: Dihydrofolate <=> Tetrahydrofolate. Reaction R00936 or R00939.

## Further reactions
* GTP => 2,5-Diamino-6-(5-phospho-D-ribosylamino)pyrimidin-4(3H)-one. GTP + 4 H2O <=> Formate + 2,5-Diamino-6-(5-phospho-D-ribosylamino)pyrimidin-4(3H)-one + 2 Orthophosphate (R00425, EC 3.5.4.25). Catalysed by GTP cyclohydrolase II: ribA (PAF18_15205); 3,4-dihydroxy 2-butanone 4-phosphate synthase / GTP cyclohydrolase II: ribB (PAF18_05290).
* 7-Cyano-7-carbaguanine => 7-Aminomethyl-7-carbaguanine. 7-Aminomethyl-7-carbaguanine + 2 NADP+ <=> 7-Cyano-7-carbaguanine + 2 NADPH + 2 H+ (R07605, EC 1.7.1.13). Catalysed by 7-cyano-7-deazaguanine reductase: queF (PAF18_10645).
* GTP => (8S)-3',8-Cyclo-7,8-dihydroguanosine 5'-triphosphate. GTP + S-Adenosyl-L-methionine + Reduced acceptor <=> (8S)-3',8-Cyclo-7,8-dihydroguanosine 5'-triphosphate + 5'-Deoxyadenosine + L-Methionine + Acceptor (R09394, EC 4.1.99.22). Catalysed by GTP 3',8-cyclase: moaA (PAF18_01775).
* (8S)-3',8-Cyclo-7,8-dihydroguanosine 5'-triphosphate => Precursor Z. (8S)-3',8-Cyclo-7,8-dihydroguanosine 5'-triphosphate + H2O <=> Precursor Z + Diphosphate (R11372, EC 4.6.1.17). Catalysed by cyclic pyranopterin monophosphate synthase: moaC (PAF18_05755).
* Molybdopterin => Adenylated molybdopterin. ATP + Molybdopterin <=> Diphosphate + Adenylated molybdopterin (R09726, EC 2.7.7.75). Catalysed by molybdopterin adenylyltransferase: mog (PAF18_14710).
* 7,8-Dihydroneopterin => 7,8-Dihydroxanthopterin. 7,8-Dihydroneopterin + Oxygen <=> 7,8-Dihydroxanthopterin + Formate + Glycolaldehyde (R11037, EC 1.13.11.81). Catalysed by 7,8-dihydroneopterin aldolase/epimerase/oxygenase: PAF18_07980.
* 7,8-Dihydroneopterin <=> 7,8-Dihydromonapterin (R11073, EC 5.1.99.8). Catalysed by 7,8-dihydroneopterin aldolase/epimerase/oxygenase: PAF18_07980.
* Tetrahydrofolate <=> THF-L-glutamate. ATP + Tetrahydrofolate + L-Glutamate <=> ADP + Orthophosphate + THF-L-glutamate (R00942, EC 6.3.2.17). Catalysed by dihydrofolate synthase / folylpolyglutamate synthase: PAF18_01340.
* Molybdoenzyme molybdenum cofactor => Guanylyl molybdenum cofactor. Molybdoenzyme molybdenum cofactor + GTP <=> Guanylyl molybdenum cofactor + Diphosphate (R11581, EC 2.7.7.77). Catalysed by molybdenum cofactor guanylyltransferase: mobA (PAF18_03420).
* Molybdoenzyme molybdenum cofactor => Cytidylyl molybdenum cofactor. Molybdoenzyme molybdenum cofactor + CTP <=> Cytidylyl molybdenum cofactor + Diphosphate (R11582, EC 2.7.7.76). Catalysed by molybdenum cofactor cytidylyltransferase: PAF18_02665.
* THF-polyglutamate <=> THF-polyglutamate. ATP + THF-polyglutamate(n) + L-Glutamate <=> ADP + Orthophosphate + THF-polyglutamate(n+1) (R04241, EC 6.3.2.17). Catalysed by dihydrofolate synthase / folylpolyglutamate synthase: PAF18_01340.

Name of this pathway: Folate biosynthesis - Paracoccus sediminicola
KEGG pathway pdim00790
Class: Metabolism > Metabolism of cofactors and vitamins
